Fructose and mannose metabolism in Alistipes timonensis ERR2221390
Subsystem of AGORA2 Alistipes timonensis ERR2221390, a genome-scale metabolic model of Alistipes timonensis ERR2221390, version 2.01. It holds 12 reactions and 21 genes.

1. D-Fructose 1-Phosphate D-Glyceraldehyde-3-Phosphate-Lyase, EC 4.1.2.13
   D-Fructose 1-phosphate <=> Dihydroxyacetone phosphate + D-Glyceraldehyde  (cytosol)
   Genes: ERR2221390.contigs.RAST.CDS.750

2. Rhamnulose-1-phosphate aldolase, EC 4.1.2.19
   L-Rhamnulose 1-phosphate <=> Dihydroxyacetone phosphate + (S)-lactaldehyde  (cytosol)
   Genes: ERR2221390.contigs.RAST.CDS.3390

3. L-fucose isomerase, EC 5.3.1.25
   L-fucose <=> L-fuculose  (cytosol)
   Genes: ERR2221390.contigs.RAST.CDS.3458

4. GDP-L-Fucose Synthase, EC 1.1.1.271
   GDP-4-dehydro-6-deoxy-alpha-D-mannose(2-) + proton + Nicotinamide adenine dinucleotide phosphate - reduced => GDP-L-fucose(2-) + Nicotinamide adenine dinucleotide phosphate  (cytosol)
   Genes: ERR2221390.contigs.RAST.CDS.3088

5. Mannose-1-Phosphate Guanylyltransferase (GDP), EC 2.7.7.22
   GDP + proton + D-Mannose 1-phosphate => GDP-alpha-D-mannose(2-) + hydrogenphosphate  (cytosol)
   Genes: ERR2221390.contigs.RAST.CDS.1412

6. Alpha-galactosidase (EC 3.2.1.22)
   Water + mannotriose (beta-1,4) <=> D-Galactose + Melibiose  (cytosol)
   Genes: ERR2221390.contigs.RAST.CDS.2067 or ERR2221390.contigs.RAST.CDS.2941 or ERR2221390.contigs.RAST.CDS.3433 or ERR2221390.contigs.RAST.CDS.3391 or ERR2221390.contigs.RAST.CDS.3379 or ERR2221390.contigs.RAST.CDS.467 or ERR2221390.contigs.RAST.CDS.3378

7. Phosphomannomutase, EC 5.4.2.8
   D-Mannose 1-phosphate <=> D-Mannose 6-phosphate  (cytosol)
   Genes: ERR2221390.contigs.RAST.CDS.3168

8. Mannose-6-Phosphate Isomerase, EC 5.3.1.8
   D-Mannose 6-phosphate <=> D-Fructose 6-phosphate  (cytosol)
   Genes: (ERR2221390.contigs.RAST.CDS.3355 or ERR2221390.contigs.RAST.CDS.2993 or ERR2221390.contigs.RAST.CDS.728) or ERR2221390.contigs.RAST.CDS.2548

9. L-rhamnose isomerase, EC 5.3.1.14
   L-Rhamnose <=> L-Rhamnulose  (cytosol)
   Genes: ERR2221390.contigs.RAST.CDS.3388

10. rhamnulokinase, EC 2.7.1.5
   ATP + L-Rhamnulose => ADP + proton + L-Rhamnulose 1-phosphate  (cytosol)
   Genes: ERR2221390.contigs.RAST.CDS.3387

11. xylose isomerase, EC 5.3.1.5
   D-glucose <=> D-Fructose  (cytosol)
   Genes: ERR2221390.contigs.RAST.CDS.1781

12. Hexokinase (D-Fructose:ATP), EC 2.7.1.1, 2.7.1.4
   ATP + D-Fructose => ADP + D-Fructose 6-phosphate + proton  (cytosol)
   Genes: ERR2221390.contigs.RAST.CDS.1487

Genes: ERR2221390.contigs.RAST.CDS.750, ERR2221390.contigs.RAST.CDS.3458, ERR2221390.contigs.RAST.CDS.3088, ERR2221390.contigs.RAST.CDS.1487, ERR2221390.contigs.RAST.CDS.1412, ERR2221390.contigs.RAST.CDS.3355, ERR2221390.contigs.RAST.CDS.2993, ERR2221390.contigs.RAST.CDS.728, ERR2221390.contigs.RAST.CDS.2548, ERR2221390.contigs.RAST.CDS.2067, ERR2221390.contigs.RAST.CDS.2941, ERR2221390.contigs.RAST.CDS.3433, ERR2221390.contigs.RAST.CDS.3391, ERR2221390.contigs.RAST.CDS.3379, ERR2221390.contigs.RAST.CDS.467, ERR2221390.contigs.RAST.CDS.3378, ERR2221390.contigs.RAST.CDS.3168, ERR2221390.contigs.RAST.CDS.3388, ERR2221390.contigs.RAST.CDS.3387, ERR2221390.contigs.RAST.CDS.3390, ERR2221390.contigs.RAST.CDS.1781